LPS core biosynthesis in Polynucleobacter antarcticus

Class: Bacterial outer membrane biogenesis. Proteins placed by automatic annotation (unreviewed entries).

Member: lipid IVA 3-deoxy-D-manno-octulosonic acid transferase (EC 2.4.99.12). Genes: DCO16_09670 (A0A6M9PM12)
  lipid IVA (E. coli) + CMP-3-deoxy-beta-D-manno-octulosonate = alpha-Kdo-(2->6)-lipid IVA (E. coli) + CMP + H(+) [RHEA:28066]
